Organism: Salvia miltiorrhiza Bunge
Source: RedsageCyc enzyme list, placed on PMN pathways by enzyme name (computationally predicted pathway/genome database)

Steps:
1. H2O + L-arginine => urea + L-ornithine (EC 3.5.3.1)
   enzyme: arginase, encoded by SMIL_00011389
2. L-ornithine + 2-oxoglutarate => L-glutamate + L-glutamate 5-semialdehyde (EC 2.6.1.13)
   enzyme: ornithine aminotransferase, encoded by SMIL_00017659
3. L-glutamate 5-semialdehyde <=> H+ + H2O + (S)-1-pyrroline-5-carboxylate (spontaneous)
4. (S)-1-pyrroline-5-carboxylate + NAD(P)H + 2 H+ => L-proline + NAD(P)+ (EC 1.5.1.2)
   enzyme: pyrroline-5-carboxylate reductase, encoded by SMIL_00014502, SMIL_00020065

Genes (4): SMIL_00011389, SMIL_00017659, SMIL_00014502, SMIL_00020065

This is the pathway L-arginine degradation VI (arginase 2 pathway)

Identifier: ARG-PRO-PWY
Pathway class: L-arginine Degradation
Linked pathways: L-proline -> L-proline degradation
Evidence in the reference record: computational

Summary (from the reference record of this pathway):
In AraCyc: The existence of this pathway in Arabidopsis is supported by literature evidence. Arabidopsis enzymes were found for each step of this pathway, suggesting its existence in this organism. However the pathway as it is presented remains to be confirmed. The computational assignment of enzymes and genes to the pathway remains to be validated. In the meantime, more information on curated enzymes from other species can be obtained by clicking on the pathway unification link to MetaCyc (see below).
